One subsystem of EMBL GEMs Spiroplasma turonicum Tab4c, a genome-scale metabolic model of Spiroplasma turonicum Tab4c: 30 reactions and 8 genes.
The model file names no subsystems; reactions are grouped by the subsystem or pathway that their identifiers have in BiGG, VMH, KEGG or MetaCyc, so a group may be only a fragment of its pathway.

1. 2-acyl-glycerophospho-ethanolamine acyltransferase (n-C12:0)
   2-Acyl-sn-glycero-3-phosphoethanolamine (n-C12:0) + ATP + Dodecanoate (n-C12:0) -> AMP + Phosphatidylethanolamine (didodecanoyl, n-C12:0) + Diphosphate  (cytosol)

2. 2-acyl-glycerophospho-ethanolamine acyltransferase (n-C14:1)
   2-Acyl-sn-glycero-3-phosphoethanolamine (n-C14:1) + ATP + Tetradecenoate (n-C14:1) -> AMP + Phosphatidylethanolamine (ditetradec-7-enoyl, n-C14:1) + Diphosphate  (cytosol)

3. 2-acyl-glycerophospho-ethanolamine acyltransferase (n-C16:0), EC 2.3.1.40
   2-Acyl-sn-glycero-3-phosphoethanolamine (n-C16:0) + ATP + Hexadecanoate (n-C16:0) -> AMP + Phosphatidylethanolamine (dihexadecanoyl, n-C16:0) + Diphosphate  (cytosol)

4. 2-acyl-glycerophospho-ethanolamine acyltransferase (n-C16:1)
   2-Acyl-sn-glycero-3-phosphoethanolamine (n-C16:1) + ATP + Hexadecenoate (n-C16:1) -> AMP + Phosphatidylethanolamine (dihexadec-9enoyl, n-C16:1) + Diphosphate  (cytosol)

5. 2-acyl-glycerophospho-ethanolamine acyltransferase (n-C18:0), EC 2.3.1.40
   2-Acyl-sn-glycero-3-phosphoethanolamine (n-C18:0) + ATP + Octadecanoate (n-C18:0) -> AMP + Phosphatidylethanolamine (dioctadecanoyl, n-C18:0) + Diphosphate  (cytosol)

6. 2-acyl-glycerophospho-glycerol acyltransferase (n-C14:1)
   2-Acyl-sn-glycero-3-phosphoglycerol (n-C14:1) + ATP + Tetradecenoate (n-C14:1) -> AMP + Phosphatidylglycerol (ditetradec-7-enoyl, n-C14:1) + Diphosphate  (cytosol)

7. Lysophospholipase L2 (2-acylglycerophosphotidate, n-C14:0), EC 3.1.1.5
   2-tetradecanoyl-sn-glycerol 3-phosphate + H2O -> Glycerol 3-phosphate + 2 H+ + Tetradecanoate (n-C14:0)  (cytosol)

8. Glycerol-3-phosphate acyltransferase (C14:0), EC 2.3.1.15
   Glycerol 3-phosphate + Myristoyl-ACP (n-C14:0ACP) -> 1-tetradecanoyl-sn-glycerol 3-phosphate + Acyl carrier protein  (cytosol)
   Genes: WP_075048042.1

9. 1-tetradecanoyl-sn-glycerol 3-phosphate O-acyltransferase (n-C14:0), EC 2.3.1.51
   1-tetradecanoyl-sn-glycerol 3-phosphate + Myristoyl-ACP (n-C14:0ACP) -> Acyl carrier protein + 1,2-ditetradecanoyl-sn-glycerol 3-phosphate  (cytosol)
   Genes: WP_082236161.1

10. Glycerol-3-phosphate acyltransferase (C18:1), EC 2.3.1.15
   Glycerol 3-phosphate + Cis-octadec-11-enoyl-[acyl-carrier protein] (n-C18:1) -> 1-octadec-11-enoyl-sn-glycerol 3-phosphate + Acyl carrier protein  (cytosol)
   Genes: WP_075048042.1 or WP_075048331.1

11. 1-octadec-7-enoyl-sn-glycerol 3-phosphate O-acyltransferase (n-C18:1), EC 2.3.1.51
   1-octadec-11-enoyl-sn-glycerol 3-phosphate + Cis-octadec-11-enoyl-[acyl-carrier protein] (n-C18:1) -> Acyl carrier protein + 1,2-dioctadec-11-enoyl-sn-glycerol 3-phosphate  (cytosol)
   Genes: WP_082236161.1

12. CDP-diacylglycerol synthetase (n-C18:1), EC 2.7.7.41
   CTP + H+ + 1,2-dioctadec-11-enoyl-sn-glycerol 3-phosphate -> CDP-1,2-dioctadec-11-enoylglycerol + Diphosphate  (cytosol)
   Genes: WP_075048110.1 or WP_075048850.1

13. Phosphatidylglycerol synthase (n-C18:1), EC 2.7.8.5
   CDP-1,2-dioctadec-11-enoylglycerol + Glycerol 3-phosphate -> CMP + H+ + Phosphatidylglycerophosphate (dioctadec-11-enoyl, n-C18:1)  (cytosol)
   Genes: WP_075048007.1

14. Glycerol-3-phosphate dehydrogenase (NAD), EC 1.1.1.94
   Glycerol 3-phosphate + NAD+ <-> Dihydroxyacetone phosphate + H+ + NADH  (cytosol)
   Genes: WP_075048382.1 or WP_075048674.1

15. 2-acyl-glycerophospho-ethanolamine acyltransferase (n-C14:0)
   2-Acyl-sn-glycero-3-phosphoethanolamine (n-C14:0) + ATP + Tetradecanoate (n-C14:0) -> AMP + Phosphatidylethanolamine (ditetradecanoyl, n-C14:0) + Diphosphate  (cytosol)

16. Lysophospholipase L2 (2-acylglycerophosphoglycerol, n-C18:1)
   2-Acyl-sn-glycero-3-phosphoglycerol (n-C18:1) + H2O -> Glycerophosphoglycerol + H+ + Octadecenoate (n-C18:1)  (cytosol)

17. Glycerophosphodiester phosphodiesterase (Glycerophosphoglycerol), EC 3.1.4.46
   Glycerophosphoglycerol + H2O -> Glycerol + Glycerol 3-phosphate + H+  (cytosol)

18. 2-acyl-glycerophospho-ethanolamine acyltransferase (n-C18:1)
   2-Acyl-sn-glycero-3-phosphoethanolamine (n-C18:1) + ATP + Octadecenoate (n-C18:1) -> AMP + Phosphatidylethanolamine (dioctadec-11-enoyl, n-C18:1) + Diphosphate  (cytosol)

19. 2-acyl-glycerophospho-glycerol acyltransferase (n-C18:1)
   2-Acyl-sn-glycero-3-phosphoglycerol (n-C18:1) + ATP + Octadecenoate (n-C18:1) -> AMP + Phosphatidylglycerol (dioctadec-11-enoyl, n-C18:1) + Diphosphate  (cytosol)

20. Phosphatidylglycerol phosphate phosphatase (periplasm, n-C18:1), EC 3.1.3.27
   H2O + Phosphatidylglycerophosphate (dioctadec-11-enoyl, n-C18:1) -> Phosphatidylglycerol (dioctadec-11-enoyl, n-C18:1) + Phosphate  (periplasm)

21. Phospholipase A1 (phosphatidylglycerol, n-C18:1) (periplasm)
   H2O + Phosphatidylglycerol (dioctadec-11-enoyl, n-C18:1) -> 2-Acyl-sn-glycero-3-phosphoglycerol (n-C18:1) + H+ + Octadecenoate (n-C18:1)  (periplasm)

22. Phospholipase A1 (phosphatidate, n-C14:0) (periplasm), EC 3.1.1.32
   H2O + 1,2-ditetradecanoyl-sn-glycerol 3-phosphate -> 2-tetradecanoyl-sn-glycerol 3-phosphate + Tetradecanoate (n-C14:0)  (periplasm)

23. Phospholipase A1 (phosphatidylethanolamine, n-C12:0) (periplasm)
   H2O + Phosphatidylethanolamine (didodecanoyl, n-C12:0) -> 2-Acyl-sn-glycero-3-phosphoethanolamine (n-C12:0) + Dodecanoate (n-C12:0) + H+  (periplasm)

24. Phospholipase A1 (phosphatidylethanolamine, n-C14:0) (periplasm)
   H2O + Phosphatidylethanolamine (ditetradecanoyl, n-C14:0) -> 2-Acyl-sn-glycero-3-phosphoethanolamine (n-C14:0) + H+ + Tetradecanoate (n-C14:0)  (periplasm)

25. Phospholipase A1 (phosphatidylethanolamine, n-C14:1) (periplasm)
   H2O + Phosphatidylethanolamine (ditetradec-7-enoyl, n-C14:1) -> 2-Acyl-sn-glycero-3-phosphoethanolamine (n-C14:1) + H+ + Tetradecenoate (n-C14:1)  (periplasm)

26. Phospholipase A1 (phosphatidylethanolamine, n-C16:0) (periplasm), EC 3.1.1.32
   H2O + Phosphatidylethanolamine (dihexadecanoyl, n-C16:0) -> 2-Acyl-sn-glycero-3-phosphoethanolamine (n-C16:0) + H+ + Hexadecanoate (n-C16:0)  (periplasm)

27. Phospholipase A1 (phosphatidylethanolamine, n-C16:1) (periplasm)
   H2O + Phosphatidylethanolamine (dihexadec-9enoyl, n-C16:1) -> 2-Acyl-sn-glycero-3-phosphoethanolamine (n-C16:1) + H+ + Hexadecenoate (n-C16:1)  (periplasm)

28. Phospholipase A1 (phosphatidylethanolamine, n-C18:0) (periplasm), EC 3.1.1.32
   H2O + Phosphatidylethanolamine (dioctadecanoyl, n-C18:0) -> 2-Acyl-sn-glycero-3-phosphoethanolamine (n-C18:0) + H+ + Octadecanoate (n-C18:0)  (periplasm)

29. Phospholipase A1 (phosphatidylethanolamine, n-C18:1) (periplasm)
   H2O + Phosphatidylethanolamine (dioctadec-11-enoyl, n-C18:1) -> 2-Acyl-sn-glycero-3-phosphoethanolamine (n-C18:1) + H+ + Octadecenoate (n-C18:1)  (periplasm)

30. Phospholipase A1 (phosphatidylglycerol, n-C14:1) (periplasm)
   H2O + Phosphatidylglycerol (ditetradec-7-enoyl, n-C14:1) -> 2-Acyl-sn-glycero-3-phosphoglycerol (n-C14:1) + H+ + Tetradecenoate (n-C14:1)  (periplasm)

Genes: WP_082236161.1, WP_075048110.1, WP_075048850.1, WP_075048042.1, WP_075048331.1, WP_075048382.1, WP_075048674.1, WP_075048007.1

Subsystem: Glycerophospholipid metabolism